Clusters of the STRING functional association network
Organism: Streptomyces venezuelae ATCC 10712

F420-0 metabolic process, and F420-dependent oxidoreductase-predicted, Rv3520c: SVEN_2029, fbiA, fbiB, fbiD, SVEN_7332
Mixed, incl. Tautomerase/MIF superfamily, and Luciferase-like, F420-dependent oxidoreductase, Rv2161c, predicted: SVEN_5443, SVEN_5444, SVEN_5446, SVEN_5447, SVEN_5448
Mixed, incl. Flavin reductase like domain, and Tryptophan halogenase: SVEN_0155, SVEN_0237, SVEN_0238, SVEN_0239, SVEN_0487, SVEN_0488, SVEN_0489, SVEN_0491, SVEN_0723, SVEN_0724, SVEN_0914, SVEN_0915, SVEN_0916, SVEN_1937, SVEN_2606, SVEN_4033, SVEN_4243, SVEN_6227, SVEN_6228, SVEN_6229
Flavin reductase like domain, and Tryptophan halogenase: SVEN_0155, SVEN_0487, SVEN_0488, SVEN_0489, SVEN_0491, SVEN_4033, SVEN_4243, SVEN_6227, SVEN_6228, SVEN_6229
Tryptophan halogenase, and Riboflavin reductase (NADPH) activity: SVEN_0487, SVEN_0488, SVEN_0489, SVEN_0491, SVEN_6227
Mixed, incl. Bacilysin exporter BacE, putative, and Macrolide metabolic process: SVEN_0237, SVEN_0238, SVEN_0239, SVEN_0914, SVEN_0915, SVEN_0916
Mixed, incl. Pterin 4 alpha carbinolamine dehydratase, and Tyrosine metabolism: SVEN_0088, SVEN_1323, SVEN_1325, SVEN_1326, SVEN_1327, SVEN_1328, SVEN_1329, SVEN_1330, hmgA, SVEN_1332, SVEN_1333, SVEN_1886, SVEN_1887, SVEN_2684, SVEN_3011, SVEN_3012, SVEN_3014, SVEN_3016, SVEN_3059, SVEN_3060, SVEN_4282, SVEN_5239, SVEN_5240, SVEN_5242, SVEN_6350
Mixed, incl. Pterin 4 alpha carbinolamine dehydratase, and Tyrosine catabolic process: SVEN_0088, SVEN_1323, SVEN_1325, SVEN_1326, SVEN_1327, SVEN_1328, SVEN_1329, SVEN_1330, hmgA, SVEN_1332, SVEN_1333, SVEN_2684, SVEN_3012, SVEN_4282, SVEN_6350
Mixed, incl. Citrate transporter-like domain, and Tetracyclin repressor SCO1712-like, C-terminal domain: SVEN_1325, SVEN_1326, SVEN_1327, SVEN_1328, SVEN_1329, SVEN_1330
Pterin 4 alpha carbinolamine dehydratase, and Tyrosine catabolic process: SVEN_0088, hmgA, SVEN_2684, SVEN_3012, SVEN_4282, SVEN_6350
Mixed, incl. Tautomerase/MIF superfamily, and Ferrous iron binding: SVEN_1886, SVEN_1887, SVEN_3059, SVEN_3060, SVEN_5239, SVEN_5240, SVEN_5242
Serine-type exopeptidase activity, and Bacterial Ig domain, transpeptidase-associated: SVEN_0424, SVEN_3076, SVEN_3260, SVEN_4519, SVEN_4705, SVEN_5113, SVEN_5114, SVEN_5117, SVEN_5118, SVEN_7174
Mixed, incl. Siderophore metabolic process, and Ectoine metabolic process: ectA, SVEN_0227, ectC, SVEN_0229, SVEN_0230, SVEN_0231, SVEN_0232, SVEN_0233, SVEN_0234, SVEN_0235, SVEN_0236, SVEN_0260, SVEN_0261, SVEN_0638, SVEN_0641, SVEN_0642, SVEN_0643, SVEN_1145, SVEN_1169, SVEN_1502, SVEN_1503, SVEN_1504, SVEN_1505, SVEN_1506, SVEN_1541, SVEN_1542, SVEN_1643, SVEN_1644, SVEN_1652, SVEN_2065, SVEN_2067, SVEN_2563, SVEN_2564, SVEN_2569, SVEN_2570, SVEN_2571, SVEN_2572, SVEN_2573, SVEN_2749, SVEN_2750, SVEN_3023, SVEN_3028, SVEN_4489, SVEN_5474, SVEN_5475, SVEN_5476, SVEN_5477, SVEN_6930, SVEN_7330, SVEN_7331, SVEN_7335
Mixed, incl. Ectoine metabolic process, and Siderophore metabolic process: ectA, SVEN_0227, ectC, SVEN_0229, SVEN_0638, SVEN_0641, SVEN_0642, SVEN_0643, SVEN_1502, SVEN_1503, SVEN_1504, SVEN_1505, SVEN_1506, SVEN_1643, SVEN_1644, SVEN_2065, SVEN_2067, SVEN_2563, SVEN_2564, SVEN_2569, SVEN_2570, SVEN_2571, SVEN_2572, SVEN_2573, SVEN_5474, SVEN_5475, SVEN_5476, SVEN_5477
Mixed, incl. Ectoine metabolic process, and Siderophore metabolic process: ectA, SVEN_0227, ectC, SVEN_0229, SVEN_1502, SVEN_1503, SVEN_1504, SVEN_1505, SVEN_1506, SVEN_1643, SVEN_1644, SVEN_2563, SVEN_2564, SVEN_2569, SVEN_2570, SVEN_2571, SVEN_2572, SVEN_2573, SVEN_5474, SVEN_5475, SVEN_5476, SVEN_5477
Siderophore metabolic process, and L-lysine 6-monooxygenase/L-ornithine 5-monooxygenase: SVEN_1502, SVEN_1503, SVEN_1504, SVEN_1643, SVEN_1644, SVEN_2570, SVEN_2571, SVEN_2572, SVEN_2573, SVEN_5475, SVEN_5476, SVEN_5477
L-lysine 6-monooxygenase/L-ornithine 5-monooxygenase, and Pyridoxal phosphate-dependent decarboxylase: SVEN_1643, SVEN_1644, SVEN_2570, SVEN_2571, SVEN_2572, SVEN_2573
Serine-type exopeptidase activity: SVEN_0424, SVEN_3076, SVEN_3260, SVEN_4519, SVEN_7174
Ectoine biosynthetic process: ectA, SVEN_0227, ectC, SVEN_0229, SVEN_5474
Mixed, incl. GNAT domain, and Lipid translocation: SVEN_0230, SVEN_0231, SVEN_0232, SVEN_0233, SVEN_0234, SVEN_0235, SVEN_0236, SVEN_0260, SVEN_0261, SVEN_1145, SVEN_1169, SVEN_1541, SVEN_1542, SVEN_1652, SVEN_2749, SVEN_2750, SVEN_3023, SVEN_3028, SVEN_4489, SVEN_6930, SVEN_7330, SVEN_7331, SVEN_7335
Mixed, incl. Acetyltransferase (GNAT) domain, and Cyclo-ligase activity: SVEN_0260, SVEN_0261, SVEN_1145, SVEN_1169, SVEN_1652, SVEN_2749, SVEN_2750, SVEN_3023, SVEN_3028, SVEN_6930, SVEN_7335
Mixed, incl. Endomembrane system, and Acetyltransferase (GNAT) domain: SVEN_0260, SVEN_0261, SVEN_1652, SVEN_6930, SVEN_7335
Mixed, incl. Lipid translocation, and Porin activity: SVEN_0230, SVEN_0231, SVEN_0232, SVEN_0233, SVEN_0234, SVEN_0235, SVEN_0236, SVEN_4489, SVEN_7330, SVEN_7331
Mixed, incl. Methyltransferase domain, and NADPH-dependent FMN reductase: SVEN_0232, SVEN_0233, SVEN_0234, SVEN_0235, SVEN_0236
Mixed, incl. Ergothioneine metabolic process, and Sulfatase: SVEN_0042, SVEN_0043, SVEN_0044, SVEN_0045, SVEN_0046, SVEN_0089, SVEN_0376, SVEN_0618, SVEN_0619, SVEN_1536, SVEN_3029, SVEN_3030, SVEN_3031, SVEN_3032, SVEN_3034, mscL, SVEN_4168, SVEN_4912, SVEN_6552, SVEN_6553, SVEN_6555, SVEN_6556, SVEN_6557, SVEN_6558, SVEN_6559, SVEN_6757, SVEN_6758, egtD, egtC, egtB, egtA
Mixed, incl. Ergothioneine metabolic process, and Sulfatase: SVEN_0376, SVEN_0619, SVEN_1536, SVEN_4168, SVEN_4912, SVEN_6552, SVEN_6553, SVEN_6555, SVEN_6556, SVEN_6557, SVEN_6558, SVEN_6559, SVEN_6757, SVEN_6758, egtD, egtC, egtB, egtA
Ergothioneine metabolic process, and Sulfatase, conserved site: SVEN_0376, SVEN_0619, SVEN_1536, SVEN_4168, SVEN_4912, SVEN_6757, SVEN_6758, egtD, egtC, egtB, egtA
Ergothioneine metabolic process: SVEN_0376, SVEN_4168, egtD, egtC, egtB, egtA
Mixed, incl. Protein oxidation, and Triglyceride lipase activity: SVEN_6555, SVEN_6556, SVEN_6557, SVEN_6558, SVEN_6559
Mixed, incl. Penicillin and cephalosporin biosynthesis, and Cell volume homeostasis: SVEN_0042, SVEN_0043, SVEN_0044, SVEN_0045, SVEN_0046, SVEN_0089, SVEN_3029, SVEN_3030, SVEN_3031, SVEN_3032, SVEN_3034, mscL
Mixed, incl. Cell volume homeostasis, and Large-conductance mechanosensitive channel: SVEN_3030, SVEN_3031, SVEN_3032, SVEN_3034, mscL
Mixed, incl. Beta-lactamase, and Dipeptidase activity: SVEN_0086, SVEN_0087, SVEN_0306, SVEN_0457, SVEN_0524, SVEN_0651, SVEN_1294, SVEN_1295, SVEN_1296, SVEN_1297, SVEN_1298, SVEN_1299, SVEN_1300, SVEN_1959, SVEN_1960, SVEN_1961, SVEN_1962, SVEN_1963, SVEN_1964, SVEN_1966, SVEN_2420, SVEN_2548, SVEN_2794, SVEN_2795, SVEN_2798, SVEN_2993, SVEN_2994, SVEN_2995, SVEN_2999, SVEN_3165, SVEN_3520, SVEN_3689, SVEN_3690, SVEN_3691, murQ, SVEN_4061, SVEN_4062, SVEN_4098, SVEN_4900, SVEN_6030, SVEN_6114, SVEN_6115, SVEN_7092, SVEN_7336
Mixed, incl. Beta-lactamase, and Dipeptidase activity: SVEN_0086, SVEN_0087, SVEN_0306, SVEN_0457, SVEN_0524, SVEN_0651, SVEN_1294, SVEN_1295, SVEN_1296, SVEN_1297, SVEN_1298, SVEN_1299, SVEN_1300, SVEN_1959, SVEN_1960, SVEN_1961, SVEN_1962, SVEN_1963, SVEN_1964, SVEN_1966, SVEN_2420, SVEN_2548, SVEN_2794, SVEN_2795, SVEN_2798, SVEN_3165, SVEN_3520, SVEN_3689, SVEN_3690, SVEN_3691, murQ, SVEN_4061, SVEN_4062, SVEN_4098, SVEN_4900, SVEN_6030, SVEN_7092, SVEN_7336
Mixed, incl. Beta-lactamase, and Dipeptidase activity: SVEN_0086, SVEN_0087, SVEN_0306, SVEN_0457, SVEN_0524, SVEN_0651, SVEN_1294, SVEN_1295, SVEN_1296, SVEN_1297, SVEN_1298, SVEN_1299, SVEN_1300, SVEN_2420, SVEN_2548, SVEN_2794, SVEN_2795, SVEN_2798, SVEN_3165, SVEN_3520, SVEN_3689, SVEN_3690, SVEN_3691, murQ, SVEN_4061, SVEN_4062, SVEN_4098, SVEN_4900, SVEN_6030, SVEN_7092, SVEN_7336
Beta-lactamase, and Dipeptidase activity: SVEN_0086, SVEN_0087, SVEN_0306, SVEN_0457, SVEN_0524, SVEN_0651, SVEN_1296, SVEN_2420, SVEN_2548, SVEN_2794, SVEN_2795, SVEN_2798, SVEN_3165, SVEN_3520, SVEN_3689, SVEN_3690, SVEN_3691, murQ, SVEN_4061, SVEN_4062, SVEN_4098, SVEN_4900, SVEN_6030, SVEN_7092, SVEN_7336
Beta-lactamase, and SIS domain: SVEN_0086, SVEN_0087, SVEN_0306, SVEN_0457, SVEN_0524, SVEN_1296, SVEN_2420, SVEN_2548, SVEN_3165, SVEN_3520, murQ, SVEN_4061, SVEN_4062, SVEN_4098, SVEN_4900, SVEN_6030, SVEN_7092, SVEN_7336
Beta-lactamase: SVEN_0086, SVEN_0087, SVEN_0524, SVEN_2420, SVEN_3165, SVEN_3520, SVEN_4098, SVEN_6030, SVEN_7092, SVEN_7336
Beta-lactamase: SVEN_2420, SVEN_3165, SVEN_3520, SVEN_6030, SVEN_7092
Mixed, incl. Signal peptidase, peptidase S26 , and Horizontal gene transfer: SVEN_5284, SVEN_5285, SVEN_5291, SVEN_5292, SVEN_5293, SVEN_5294, SVEN_5295, SVEN_5296, SVEN_5297, SVEN_5298, SVEN_5299, SVEN_5301
Glycoside hydrolase, family 3, N-terminal, and Immune inhibitor A peptidase M6: SVEN_0306, SVEN_0457, SVEN_1296, SVEN_2548, SVEN_4900
